Phosphonate and phosphinate metabolism - Oryza glaberrima (African rice)
KEGG pathway ogl00440
Organism: Oryza glaberrima (African rice) (Eukaryotes > Plants > Monocots > Grass family)
The steps and any description are KEGG's general ones. This genome's genes are matched to them by orthology.
Class: Metabolism > Metabolism of other amino acids

Natural products containing carbon-phosphorous bonds, so-called C-P compounds, are derivatives of phosphonate and phosphinate with substitution of alkyl group for hydrogen of phosphorus-hydrogen bonds. C-P compounds have been found in many organisms, but only protists and bacteria, mostly Actinobacteria, have biosynthetic capacity. A common reaction in the biosynthetic pathway is C-P bond forming reaction from phosphoenolpyruvate (PEP) to phosphonopyruvate (PnPy) catalyzed by PEP phosphomutase. 2-Aminoethylphosphonate (AEP) is the most abundant C-P compound in the natural world. AEP derivatives include phosphonoprotein, phosphonoglycan, and phosphonolipid. Other known C-P compounds are bioactive substances used in medicine (antibiotics) and agriculture (herbicide) such as fosfomycin, FR-33289, rhizocticin, and bialaphos.

## Reactions
  2-Aminoethylphosphonate => CMP-2-aminoethylphosphonate. CTP + 2-Aminoethylphosphonate <=> Diphosphate + CMP-2-aminoethylphosphonate (R04247, EC 2.7.7.14). Catalysed by ethanolamine-phosphate cytidylyltransferase: 127755263, 127757862, 127781732, 127786447.
  CMP-2-aminoethylphosphonate => Diacylglyceryl-2-aminoethylphosphonate. CMP-2-aminoethylphosphonate + 1,2-Diacyl-sn-glycerol <=> CMP + Diacylglyceryl-2-aminoethylphosphonate (R04920, EC 2.7.8.1). Catalysed by ethanolaminephosphotransferase: 127763384, 127776597.
  N-Trimethyl-2-aminoethylphosphonate => CMP-N-trimethyl-2-aminoethylphosphonate. CTP + N-Trimethyl-2-aminoethylphosphonate <=> Diphosphate + CMP-N-trimethyl-2-aminoethylphosphonate (R02590, EC 2.7.7.15). Catalysed by choline-phosphate cytidylyltransferase: 127752492, 127762909, 127782672.
